Phenylalanine, tyrosine and tryptophan biosynthesis - Humidisolicoccus flavus
KEGG pathway hfa00400
Organism: Humidisolicoccus flavus (Prokaryotes > Bacteria > Actinomycetota > Humidisolicoccus)
Projected from a reference pathway through KEGG orthologs, so not all of it need apply to this organism.
Class: Metabolism > Amino acid metabolism

## Shikimate pathway, phosphoenolpyruvate + erythrose-4P => chorismate (module M00022, partly present)
1. Phosphoenolpyruvate + D-Erythrose 4-phosphate => 2-Dehydro-3-deoxy-D-arabino-heptonate 7-phosphate. Phosphoenolpyruvate + D-Erythrose 4-phosphate + H2O <=> 2-Dehydro-3-deoxy-D-arabino-heptonate 7-phosphate + Orthophosphate (R01826, EC 2.5.1.54). Catalysed by 3-deoxy-7-phosphoheptulonate synthase: U2H20_03280.
2. 2-Dehydro-3-deoxy-D-arabino-heptonate 7-phosphate => 3-Dehydroquinate. 2-Dehydro-3-deoxy-D-arabino-heptonate 7-phosphate <=> 3-Dehydroquinate + Orthophosphate (R03083, EC 4.2.3.4). Catalysed by 3-dehydroquinate synthase: aroB (U2H20_02475).
3. 3-Dehydroquinate <=> 3-Dehydroshikimate. 3-Dehydroquinate <=> 3-Dehydroshikimate + H2O (R03084, EC 4.2.1.10). Catalysed by 3-dehydroquinate dehydratase II: aroQ (U2H20_10935).
4. 3-Dehydroshikimate <=> Shikimate. Reaction R02413. No gene is listed for this step.
5. Shikimate => Shikimate 3-phosphate. ATP + Shikimate <=> ADP + Shikimate 3-phosphate (R02412, EC 2.7.1.71). Catalysed by shikimate kinase: U2H20_02470.
6. Shikimate 3-phosphate <=> 5-O-(1-Carboxyvinyl)-3-phosphoshikimate. Phosphoenolpyruvate + Shikimate 3-phosphate <=> Orthophosphate + 5-O-(1-Carboxyvinyl)-3-phosphoshikimate (R03460, EC 2.5.1.19). Catalysed by 3-phosphoshikimate 1-carboxyvinyltransferase: aroA (U2H20_00760).
7. 5-O-(1-Carboxyvinyl)-3-phosphoshikimate => Chorismate. 5-O-(1-Carboxyvinyl)-3-phosphoshikimate <=> Chorismate + Orthophosphate (R01714, EC 4.2.3.5). Catalysed by chorismate synthase: aroC (U2H20_02465).

## Tryptophan biosynthesis, chorismate => tryptophan (module M00023, partly present)
1. Chorismate => Anthranilate. Chorismate + Ammonia <=> Anthranilate + Pyruvate + H2O (R00985, EC 4.1.3.27). Catalysed by anthranilate synthase component I: U2H20_02585. Alternatively: Chorismate + L-Glutamine <=> Anthranilate + Pyruvate + L-Glutamate (R00986, EC 4.1.3.27). Catalysed by anthranilate synthase component I: U2H20_02585.
2. Anthranilate <=> N-(5-Phospho-D-ribosyl)anthranilate. Reaction R01073. No gene is listed for this step.
3. N-(5-Phospho-D-ribosyl)anthranilate <=> 1-(2-Carboxyphenylamino)-1-deoxy-D-ribulose 5-phosphate (R03509, EC 5.3.1.24). Catalysed by phosphoribosyl isomerase A: priA (U2H20_04695).
4. 1-(2-Carboxyphenylamino)-1-deoxy-D-ribulose 5-phosphate <=> Indoleglycerol phosphate. 1-(2-Carboxyphenylamino)-1-deoxy-D-ribulose 5-phosphate <=> Indoleglycerol phosphate + CO2 + H2O (R03508, EC 4.1.1.48). Catalysed by indole-3-glycerol phosphate synthase: trpC (U2H20_02600).
5. Indoleglycerol phosphate <=> L-Tryptophan. L-Serine + Indoleglycerol phosphate <=> L-Tryptophan + D-Glyceraldehyde 3-phosphate + H2O (R02722, EC 4.2.1.20). Catalysed by tryptophan synthase alpha chain: trpA (U2H20_02610); tryptophan synthase beta chain: trpB (U2H20_02605).

## Phenylalanine biosynthesis, chorismate => phenylpyruvate => phenylalanine (module M00024, partly present)
1. Chorismate <=> Prephenate (R01715, EC 5.4.99.5). Catalysed by chorismate mutase: U2H20_09200.
2. Prephenate => Phenylpyruvate. Prephenate <=> Phenylpyruvate + H2O + CO2 (R01373, EC 4.2.1.51). Catalysed by prephenate dehydratase: pheA (U2H20_07490).
3. Phenylpyruvate <=> L-Phenylalanine. L-Phenylalanine + 2-Oxoglutarate <=> Phenylpyruvate + L-Glutamate (R00694, EC 2.6.1.1, 2.6.1.9). Catalysed by aspartate aminotransferase: U2H20_09365, U2H20_10490; histidinol-phosphate aminotransferase: U2H20_04710, U2H20_08135.

## Tyrosine biosynthesis, chorismate => HPP => tyrosine (module M00025, partly present)
1. Chorismate <=> Prephenate. Reaction R01715 (U2H20_09200), as in step 1 of module M00024.
2. Prephenate <=> 3-(4-Hydroxyphenyl)pyruvate. Prephenate + NAD+ <=> 3-(4-Hydroxyphenyl)pyruvate + CO2 + NADH + H+ (R01728, EC 1.3.1.12). Catalysed by prephenate dehydrogenase: U2H20_04495.
3. 3-(4-Hydroxyphenyl)pyruvate <=> L-Tyrosine. L-Tyrosine + 2-Oxoglutarate <=> 3-(4-Hydroxyphenyl)pyruvate + L-Glutamate (R00734, EC 2.6.1.1, 2.6.1.9). Catalysed by aspartate aminotransferase: U2H20_09365, U2H20_10490; histidinol-phosphate aminotransferase: U2H20_04710, U2H20_08135.

## Further reactions
- L-Arogenate => L-Phenylalanine. L-Arogenate <=> L-Phenylalanine + H2O + CO2 (R00691, EC 4.2.1.51). Catalysed by prephenate dehydratase: pheA.
- Indoleglycerol phosphate <=> Indole. Indoleglycerol phosphate <=> Indole + D-Glyceraldehyde 3-phosphate (R02340, EC 4.2.1.20). Catalysed by tryptophan synthase alpha chain: trpA; tryptophan synthase beta chain: trpB.
- Indole => L-Tryptophan. L-Serine + Indole <=> L-Tryptophan + H2O (R00674, EC 4.2.1.20). Catalysed by tryptophan synthase alpha chain: trpA; tryptophan synthase beta chain: trpB.
